Organism: Miscanthus sinensis
Source: MapMan bin assignment (PLAZA 5.0)

Class XI (15):
Misin01G232700, Misin02G228200, Misin03G101500, Misin05G179000, Misin05G257600, Misin06G172800, Misin06G241600, Misin07G510700, Misin07G541700, Misin08G289600, Misin08G328900, Misin16G214700, Misin18G102700, Misin19G101100, MisinT348900

Class VIII (4):
Misin03G325900, MisinT315800, Misin01G195600, Misin04G324500

Receptor (12):
Misin01G470800 Misin14G138600 Misin02G031700 Misin01G226400 Misin02G218400 Misin01G409700 Misin05G289700 MisinT464500 Misin02G465000 Misin02G097700 Misin01G047300 Misin02G398500

Adaptor (8):
Misin09G174600 Misin11G027100 Misin12G035900 Misin14G047300 Misin15G020500 Misin16G099600 Misin16G176700 Misin17G168300

Adaptor (7):
Misin04G137400, Misin06G087500, Misin05G078100, Misin07G128300, Misin03G254400, Misin03G124600, Misin04G275300

MapMan bin: Cytoskeleton organisation > microfilament network > myosin microfilament-based motor protein activities
Identifier: 20.2.4
Parent bin: Cytoskeleton organisation > microfilament network
Child terms with annotated genes: Cytoskeleton organisation > microfilament network > myosin microfilament-based motor protein activities > class XI myosin (15); Cytoskeleton organisation > microfilament network > myosin microfilament-based motor protein activities > class VIII myosin (4); Cytoskeleton organisation > microfilament network > myosin microfilament-based motor protein activities > myosin receptor (MyoB) (12); Cytoskeleton organisation > microfilament network > myosin microfilament-based motor protein activities > myosin adaptor protein (MadA) (8); Cytoskeleton organisation > microfilament network > myosin microfilament-based motor protein activities > myosin adaptor protein (MadB) (7)
